L-leucine biosynthesis in Sneathiella chungangensis

Class: Amino-acid biosynthesis. Proteins placed by automatic annotation (unreviewed entries).

Sub-pathway: L-leucine from 3-methyl-2-oxobutanoate
Step 1 of 4: 2-isopropylmalate synthase (EC 2.3.3.13). Genes: leuA (GQF03_04800, A0A845ME32)
  3-methyl-2-oxobutanoate + acetyl-CoA + H2O = (2S)-2-isopropylmalate + CoA + H(+) [RHEA:21524]
Step 2 of 4: 3-isopropylmalate dehydratase (EC 4.2.1.33). Genes: leuD (GQF03_15385, A0A845MIS2), leuC (GQF03_15390, A0A845MJZ3), leuC (GQF03_18590, A0A845MK95), leuD (GQF03_18595, A0A845MKS9)
  (2R,3S)-3-isopropylmalate = (2S)-2-isopropylmalate [RHEA:32287]
Step 3 of 4: 3-isopropylmalate dehydrogenase (EC 1.1.1.85). Genes: leuB (GQF03_15380, A0A845MID0)
  (2R,3S)-3-isopropylmalate + NAD(+) = 4-methyl-2-oxopentanoate + CO2 + NADH [RHEA:32271]
Step 4 of 4: branched-chain-amino-acid transaminase (EC 2.6.1.42). Genes: ilvE (GQF03_09735, A0A845MHX2)
  L-isoleucine + 2-oxoglutarate = (S)-3-methyl-2-oxopentanoate + L-glutamate [RHEA:24801]
  L-leucine + 2-oxoglutarate = 4-methyl-2-oxopentanoate + L-glutamate [RHEA:18321]
  L-valine + 2-oxoglutarate = 3-methyl-2-oxobutanoate + L-glutamate [RHEA:24813]
